Organism: Helicobacter heilmannii. Proteins placed by automatic annotation (unreviewed entries).

Sub-pathway: ADP-L-glycero-beta-D-manno-heptose from D-glycero-beta-D-manno-heptose 7-phosphate
Step 3 of 4: D-glycero-beta-D-manno-heptose 1-phosphate adenylyltransferase (EC 2.7.7.70); D-glycero-beta-D-manno-heptose-7-phosphate kinase (EC 2.7.1.167). Genes: hldE (HHE01_14460, A0A0K2Y9V8)
  D-glycero-beta-D-manno-heptose 1-phosphate + ATP + H(+) = ADP-D-glycero-beta-D-manno-heptose + diphosphate [RHEA:27465]
  D-glycero-beta-D-manno-heptose 7-phosphate + ATP = D-glycero-beta-D-manno-heptose 1,7-bisphosphate + ADP + H(+) [RHEA:27473]

Pathway: ADP-L-glycero-beta-D-manno-heptose biosynthesis (nucleotide-sugar biosynthesis) in Helicobacter heilmannii.
